Pathway: Base excision repair - Chitinophaga pollutisoli
KEGG pathway cpol03410
Organism: Chitinophaga pollutisoli (Prokaryotes > Bacteria > Bacteroidota > Chitinophaga)
Genes are placed on KEGG's reference pathway by orthology. The organism may not use every step.
Only part of this genome's gene assignments is listed here.
Class: Genetic Information Processing > Replication and repair

Genes
  xth (WJU16_25390): exodeoxyribonuclease III [K01142; EC 3.1.11.2]
  ligA (WJU16_11415): DNA ligase (NAD+) [K01972; EC 6.5.1.2]
  polA (WJU16_13800): DNA polymerase I [K02335; EC 2.7.7.7]
  mutY (WJU16_14455): A/G-specific adenine glycosylase [K03575; EC 3.2.2.31]
  ung (WJU16_21750): uracil-DNA glycosylase [K03648; EC 3.2.2.27]
  recJ (WJU16_17160): single-stranded-DNA-specific exonuclease [K07462; EC 3.1.-.-]
  nth (WJU16_10810): endonuclease III [K10773; EC 3.2.2.-, 4.2.99.18]
